Valine, leucine and isoleucine degradation - Acholeplasma brassicae
KEGG pathway abra00280
Organism: Acholeplasma brassicae (Prokaryotes > Bacteria > Mycoplasmatota > Acholeplasma)
Projected from a reference pathway through KEGG orthologs, so not all of it need apply to this organism.
Class: Metabolism > Amino acid metabolism

[Reactions]
- L-Leucine <=> 4-Methyl-2-oxopentanoate. L-Leucine + H2O + NAD+ <=> 4-Methyl-2-oxopentanoate + Ammonia + NADH + H+ (R01088, EC 1.4.1.9). Catalysed by leucine dehydrogenase: BN85308210.
- Acetyl-CoA <=> Acetoacetyl-CoA. 2 Acetyl-CoA <=> CoA + Acetoacetyl-CoA (R00238, EC 2.3.1.9). Catalysed by acetyl-CoA C-acetyltransferase: atoB (BN85309340).
- (S)-3-Hydroxyisobutyrate <=> (S)-Methylmalonate semialdehyde. (S)-3-Hydroxyisobutyrate + NAD+ <=> (S)-Methylmalonate semialdehyde + NADH + H+ (R05066, EC 1.1.1.31). Catalysed by 3-hydroxyisobutyrate dehydrogenase: glxR (BN85309600).
- (S)-Methylmalonate semialdehyde => Methylmalonate. (S)-Methylmalonate semialdehyde + NAD+ + H2O <=> Methylmalonate + NADH + H+ (R03869, EC 1.2.1.3). Catalysed by aldehyde dehydrogenase (NAD+): BN85312140.
- L-Valine <=> 3-Methyl-2-oxobutanoic acid. L-Valine + H2O + NAD+ <=> 3-Methyl-2-oxobutanoic acid + Ammonia + NADH + H+ (R01434, EC 1.4.1.9). Catalysed by leucine dehydrogenase: BN85308210.
